2-deoxy-D-ribose 1-phosphate degradation in Actinoplanes missouriensis 431

Class: Carbohydrate degradation. Proteins placed by automatic annotation (unreviewed entries).

Sub-pathway: D-glyceraldehyde 3-phosphate and acetaldehyde from 2-deoxy-alpha-D-ribose 1-phosphate
Step 2 of 2: deoxyribose-phosphate aldolase (EC 4.1.2.4). Genes: deoC (AMIS_5060, I0GY89)
  2-deoxy-D-ribose 5-phosphate = D-glyceraldehyde 3-phosphate + acetaldehyde [RHEA:12821]
